TNFR2 non-canonical NF-kB pathway

Organism: Xenopus tropicalis
Source: Reactome R-XTR-5668541; GO: tumor necrosis factor-mediated signaling pathway (GO:0033209)

Inferred computationally, by protein orthology, from the curated human pathway; names of forms and residue numbers follow that pathway's proteins.

Parent pathway: Cytokine Signaling in Immune system
Child pathways:
- TNF receptor superfamily (TNFSF) members mediating non-canonical NF-kB pathway
- TNFs bind their physiological receptors
- NIK-->noncanonical NF-kB signaling

References, PMID: 22017430, 24432023, 19680262, 17047224, 20489699, 21173796, 24298274, 21232019

Steps, following the curated links (steps without a link are placed after those that make their inputs):

(1) TRAF3:NIK binds TRAF2:cIAP1/2
Reaction: TRAF2:cIAP1,2 + TRAF3:NIK => cIAP1,2:TRAF2:TRAF3:NIK
Location: cytosol
Where:
  TRAF2:cIAP1,2 = complex of BIRC2, TRAF2
  TRAF3:NIK = complex of TRAF3, MAP3K14
  cIAP1,2:TRAF2:TRAF3:NIK = complex of TRAF2:cIAP1,2, TRAF3:NIK
References, PMID: 8548810, 11907583, 18997794, 8943045, 21173796, 18997792, 15084608
Followed by: step 2

(2) cIAP1,2 ubiquitinates NIK in cIAP1,2:TRAF2::TRAF3:NIK
Reaction: K48polyUb + cIAP1,2:TRAF2:TRAF3:NIK => TRAF3 + K48polyUb-NIK (map3k14) + TRAF2:cIAP1,2
Location: cytosol
Catalyst: cIAP1,2:TRAF2:TRAF3:NIK, ubiquitin-protein transferase activity (active unit: BIRC2) (EC 6.3.2.19)
Inhibitors (-): TNFSF:TNFRSF heterotrimer:K63polyUb-cIAP1,2:TRAF2:TRAF3:NIK [plasma membrane]
Where:
  K48polyUb-NIK (map3k14): with ubiquitinylated lysine
  TNFSF:TNFRSF heterotrimer:K63polyUb-cIAP1,2:TRAF2:TRAF3:NIK = complex of TNFRSF:TNFSF trimers, TRAF1:TRAF2:K63polyUb-cIAP1,2, TRAF3:NIK
  TNFRSF:TNFSF trimers = any of 3xRANK:RANKL,sRANKL trimer, CD40:CD40L trimer
  3xRANK:RANKL,sRANKL trimer = complex of RANKL,sRANKL trimer, 3 tnfrsf11a
  RANKL,sRANKL trimer = any of RANKL trimer, sRANKL trimer
  RANKL trimer = complex of 3 tnfsf11(1-317)
  sRANKL trimer = complex of 3 tnfsf11(140-317)
  CD40:CD40L trimer = complex of CD40LG trimer, CD40 trimer
  CD40LG trimer = complex of 3 CD40LG(1-261)
  CD40 trimer = complex of 3 CD40-1
  TRAF1:TRAF2:K63polyUb-cIAP1,2 = complex of TRAF2, K63polyUb-BIRC2
  K63polyUb-BIRC2: with ubiquitinylated lysine
References, PMID: 8548810, 18997794, 10797013
Followed by: step 3

(3) 26Sproteasome degrades K48polyUb-NIK
Inputs: K48polyUb-NIK (map3k14)
Location: cytosol
Catalyst: 26S proteasome, endopeptidase activity
Where:
  26S proteasome = complex of 20S core particle, 19S regulatory particle
  20S core particle = complex of 2 20S CP inner ring, 2 20S CP outer ring
  20S CP inner ring = complex of PSMB2, Ghost homologue of PSMB3, Ghost homologue of PSMB5, PSMB1, Ghost homologue of PSMB6, Ghost homologue of PSMB7, Ghost homologue of PSMB4
  20S CP outer ring = complex of PSMA3, PSMA1, PSMA6, PSMA7, PSMA2, PSMA4, PSMA5
  19S regulatory particle = complex of 19S RP base, 19S RP lid
  19S RP base = complex of PSMD1, Ghost homologue of ADRM1, PSMC2:PSMC1:PSMD2, PSMC3:PSMC6, PSMC4:PSMC5
  PSMC2:PSMC1:PSMD2 = complex of PSMD2, PSMC2:PSMC1
  PSMC2:PSMC1 = complex of PSMC1, PSMC2
  PSMC3:PSMC6 = complex of PSMC3, PSMC6
  PSMC4:PSMC5 = complex of PSMC4, PSMC5
  19S RP lid = complex of 19S RP lid particle 2, PSMD8
  19S RP lid particle 2 = complex of 19S RP Lid Module 1, 19S RP lid particle 3
  19S RP Lid Module 1 = complex of PSMD11, PSMD7:PSMD12:PSMD13:PSMD14
  PSMD7:PSMD12:PSMD13:PSMD14 = complex of PSMD13, PSMD7, PSMD14, PSMD12
  19S RP lid particle 3 = complex of PSMD6, PSMD3, Ghost homologue of SEM1
References, PMID: 18997794, 10797013

(4) TRAF2 ubiquitinates cIAP1,2 in cIAP1,2:TRAF1:TRAF2:TRAF3:NIK
Reaction: Non-canonical NF-kB initiating TNFRSF memebers [plasma membrane] + K63polyUb [cytosol] => TNFSF:TNFRSF heterotrimer:K63polyUb-cIAP1,2:TRAF2:TRAF3:NIK [plasma membrane]
Catalyst: Non-canonical NF-kB initiating TNFRSF memebers [plasma membrane], transferase activity (active unit: K63polyUb-BIRC2) (EC 2)
Where:
  Non-canonical NF-kB initiating TNFRSF memebers = any of 3xFn14:TWEAK:cIAP1,2:TRAF2:TRAF3:NIK, 3xRANK:RANKL,sRANKL trimer:cIAP1,2:TRAF2:TRAF3:NIK, CD40:CD40L trimer:cIAP1,2:TRAF2:TRAF3:NIK, 3xLTBR:lymphotoxin,TNFSF14 trimer:cIAP1,2:TRAF2:TRAF3:NIK, TNFA:TNFR2 heterotrimer:cIAP1,2:TRAF2:TRAF3:NIK
  3xFn14:TWEAK:cIAP1,2:TRAF2:TRAF3:NIK = complex of 3xFN14:sTWEAK,TWEAK homotrimer, cIAP1,2:TRAF2:TRAF3:NIK
  3xFN14:sTWEAK,TWEAK homotrimer = complex of sTWEAK,TWEAK homotrimers, 3 Ghost homologue of TNFRSF12A
  sTWEAK,TWEAK homotrimers = any of TWEAK trimer, sTWEAK trimer
  TWEAK trimer = complex of 3 TNFSF12
  sTWEAK trimer = complex of 3 tnfsf12
  3xRANK:RANKL,sRANKL trimer:cIAP1,2:TRAF2:TRAF3:NIK = complex of 3xRANK:RANKL,sRANKL trimer, cIAP1,2:TRAF2:TRAF3:NIK
  CD40:CD40L trimer:cIAP1,2:TRAF2:TRAF3:NIK = complex of CD40:CD40L trimer, cIAP1,2:TRAF2:TRAF3:NIK
  3xLTBR:lymphotoxin,TNFSF14 trimer:cIAP1,2:TRAF2:TRAF3:NIK = complex of cIAP1,2:TRAF2:TRAF3:NIK, 3xLTBR:lymphotoxin,TNFSF14 trimer
  3xLTBR:lymphotoxin,TNFSF14 trimer = complex of LTBR:lymphotoxin,TNFSF14 trimer, 2 Ghost homologue of LTBR
  LTBR:lymphotoxin,TNFSF14 trimer = complex of LTBR ligands, Ghost homologue of LTBR
  LTBR ligands = any of TNFSF14 trimer, LTA1B2,LTA2B1
  TNFSF14 trimer = complex of 3 TNFSF14
  LTA1B2,LTA2B1 = any of LTA1B2, LTA2B1
  LTA1B2 = complex of Homologues of LTA, 2 LTB
  Homologues of LTA = any of LTA, tnf
  LTA2B1 = complex of 2 Homologues of LTA, LTB
  TNFA:TNFR2 heterotrimer:cIAP1,2:TRAF2:TRAF3:NIK = complex of TNFA trimer:TNFR2 trimer, cIAP1,2:TRAF2:TRAF3:NIK
  TNFA trimer:TNFR2 trimer = complex of TNF(1-233) trimer, 3 Ghost homologue of TNFRSF1B
  TNF(1-233) trimer = complex of 3 lta(1-233)
References, PMID: 18635759, 19008929, 18997794, 18997792
Followed by: step 5

(5) K63polyUb-cIAP1,2 ubiquitinates TRAF3
Reaction: TNFSF:TNFRSF heterotrimer:K63polyUb-cIAP1,2:TRAF2:TRAF3:NIK [plasma membrane] + K48polyUb [cytosol] => TNFSF:TNFRSF heterotrimer:TRAF2:K63polyUb-cIAP1,2:K48polyUb-TRAF3:NIK [plasma membrane]
Catalyst: TNFSF:TNFRSF heterotrimer:K63polyUb-cIAP1,2:TRAF2:TRAF3:NIK [plasma membrane], ubiquitin-protein transferase activity (active unit: K63polyUb-BIRC2) (EC 6.3.2.19)
Where:
  TNFSF:TNFRSF heterotrimer:TRAF2:K63polyUb-cIAP1,2:K48polyUb-TRAF3:NIK = complex of TNFRSF:TNFSF trimers, K48polyUb-TRAF3:NIK, TRAF1:TRAF2:K63polyUb-cIAP1,2
  K48polyUb-TRAF3:NIK = complex of MAP3K14, K48polyUb-TRAF3
  K48polyUb-TRAF3: with ubiquitinylated lysine
References, PMID: 18635759, 18997794, 18997792
Followed by: step 6

(6) Protesomal degradation of K48polyUb-TRAF3
Reaction: TNFSF:TNFRSF heterotrimer:TRAF2:K63polyUb-cIAP1,2:K48polyUb-TRAF3:NIK [plasma membrane] => TNFRSF:TNFSF trimers [plasma membrane] + MAP3K14 [cytosol] + TRAF1:TRAF2:K63polyUb-cIAP1,2 [cytosol]
Catalyst: 26S proteasome [cytosol], endopeptidase activity
References, PMID: 18997794, 22963717, 15084608
Leads on, in another pathway, to: Activation of NIK (in Dectin-1 mediated noncanonical NF-kB signaling); NIK autophosphorylates on T559 (in NIK-->noncanonical NF-kB signaling)

(7) TNF-alpha inhibitors bind to TNF(1-233) trimer
Reaction: TNF(1-233) trimer [plasma membrane] + TNF-alpha inhibitors [extracellular region] => TNF-alpha inhibitors:TNF(1-233) trimer [plasma membrane]
Where:
  TNF-alpha inhibitors = any of adalimumab (4860), certolizumab pegol (6774), etanercept (6789), golimumab (6776), infliximab (5004)
  TNF-alpha inhibitors:TNF(1-233) trimer = complex of TNF(1-233) trimer, TNF-alpha inhibitors
References, PMID: 21091114, 22649027, 17636564, 15370396
Follows, from another pathway: TNF-α is cleaved by ADAM17 (TACE) (in TNF signaling)

Members (sub-pathways included) (56): 4860, 5004, 6774, 6776, 6789, birc2, cd40, cd40lg, chuk, eda, edar, lta, ltb, map3k14, nfkb2, psma1, psma2, psma3, psma4, psma5, psma6, psma7, psmb1, psmb2, psmc1, psmc2, psmc3, psmc4, psmc5, psmc6, psmd1, psmd11, psmd12, psmd13, psmd14, psmd2, psmd3, psmd6, psmd7, psmd8, relb, rps27a, tnf, tnfrsf11a, tnfrsf11b, tnfrsf14, tnfrsf1a, tnfrsf25, tnfsf11, tnfsf12, tnfsf14, tnfsf15, traf2, traf3, uba52, ubc